A KEGG organism pathway
Organism: Actinomycetospora sp. NBC_00405 (Prokaryotes > Bacteria > Actinomycetota > Actinomycetospora)
The steps and any description are KEGG's general ones. This genome's genes are matched to them by orthology.

Reaction sequence 1 (genes listed for only part of it)
(1) L-Glutamate => 4-Aminobutanoate. L-Glutamate <=> 4-Aminobutanoate + CO2 (R00261, EC 4.1.1.15). Catalysed by glutamate decarboxylase: OG774_09145.
(2) 4-Aminobutanoate <=> Succinate semialdehyde. Reaction R01648 or R10178. No gene is listed for this step.
(3) Succinate semialdehyde => Succinate. Succinate semialdehyde + NAD+ + H2O <=> Succinate + NADH + H+ (R00713, EC 1.2.1.16). Catalysed by succinate-semialdehyde dehydrogenase / glutarate-semialdehyde dehydrogenase: OG774_03355, OG774_05350. Alternatively: Succinate semialdehyde + NADP+ + H2O <=> Succinate + NADPH + H+ (R00714, EC 1.2.1.16, 1.2.1.79). Catalysed by succinate-semialdehyde dehydrogenase / glutarate-semialdehyde dehydrogenase: OG774_03355, OG774_05350.

Further reactions
L-Glutamate <=> Ammonia + 2-Oxoglutarate. L-Glutamate + NAD+ + H2O <=> 2-Oxoglutarate + Ammonia + NADH + H+ (R00243, EC 1.4.1.2). Catalysed by glutamate dehydrogenase: OG774_00035.
L-Glutamate <=> Ammonia + 2-Oxoglutarate. L-Glutamate + NADP+ + H2O <=> 2-Oxoglutarate + Ammonia + NADPH + H+ (R00248, EC 1.4.1.13, 1.4.1.4). Catalysed by glutamate dehydrogenase (NADP+): gdhA (OG774_23365); glutamate synthase (NADPH) large chain: gltB (OG774_06280), gltB (OG774_09140); glutamate synthase (NADPH) small chain: OG774_06275, OG774_09135.
L-Glutamine + 2-Oxoglutarate => L-Glutamate. 2 L-Glutamate + NADP+ <=> L-Glutamine + 2-Oxoglutarate + NADPH + H+ (R00114, EC 1.4.1.13). Catalysed by glutamate synthase (NADPH) large chain: gltB; glutamate synthase (NADPH) small chain: OG774_06275, OG774_09135.
L-Glutamate => L-Glutamine. ATP + L-Glutamate + Ammonia <=> ADP + Orthophosphate + L-Glutamine (R00253, EC 6.3.1.2). Catalysed by glutamine synthetase: glnA (OG774_02815), glnA (OG774_02845), OG774_09560, glnT (OG774_13730).
L-Glutamine => Ammonia + L-Glutamate. L-Glutamine + H2O <=> L-Glutamate + Ammonia (R00256, EC 3.5.1.2, 6.3.5.5). Catalysed by glutaminase: glsA (OG774_23210), glsA (OG774_23215); carbamoyl-phosphate synthase large subunit: carB (OG774_05915); carbamoyl-phosphate synthase small subunit: carA (OG774_05920); phosphoribosylformylglycinamidine synthase subunit PurQ / glutaminase: purQ (OG774_22215).
L-Glutamine => Carbamoyl phosphate. 2 ATP + L-Glutamine + HCO3- + H2O <=> 2 ADP + Orthophosphate + L-Glutamate + Carbamoyl phosphate (R00575, EC 6.3.5.5). Catalysed by carbamoyl-phosphate synthase large subunit: carB; carbamoyl-phosphate synthase small subunit: carA.
L-Glutamine => D-Glucosamine 6-phosphate. L-Glutamine + D-Fructose 6-phosphate <=> L-Glutamate + D-Glucosamine 6-phosphate (R00768, EC 2.6.1.16). Catalysed by glutamine---fructose-6-phosphate transaminase (isomerizing): glmS (OG774_24860), glmS (OG774_26160).
L-Glutamine => 5-Phosphoribosylamine. 5-Phosphoribosylamine + Diphosphate + L-Glutamate <=> L-Glutamine + 5-Phospho-alpha-D-ribose 1-diphosphate + H2O (R01072, EC 2.4.2.14). Catalysed by amidophosphoribosyltransferase: purF (OG774_22250).
(S)-1-Pyrroline-5-carboxylate <=> L-Glutamate. (S)-1-Pyrroline-5-carboxylate + NAD+ + 2 H2O <=> L-Glutamate + NADH + H+ (R00707, EC 1.2.1.88). Catalysed by RHH-type transcriptional regulator, proline utilization regulon repressor / proline dehydrogenase / delta 1-pyrroline-5-carboxylate dehydrogenase: OG774_27540.
(S)-1-Pyrroline-5-carboxylate <=> L-Glutamate. (S)-1-Pyrroline-5-carboxylate + NADP+ + 2 H2O <=> L-Glutamate + NADPH + H+ (R00708, EC 1.2.1.88). Catalysed by RHH-type transcriptional regulator, proline utilization regulon repressor / proline dehydrogenase / delta 1-pyrroline-5-carboxylate dehydrogenase: OG774_27540.
L-Alanine <=> Pyruvate. L-Alanine + 2-Oxoglutarate <=> Pyruvate + L-Glutamate (R00258, EC 2.6.1.2). Catalysed by alanine-synthesizing transaminase: OG774_14520.
Pyruvate => L-Alanine. L-Alanine + NAD+ + H2O <=> Pyruvate + Ammonia + NADH + H+ (R00396, EC 1.4.1.1). Catalysed by alanine dehydrogenase: ald (OG774_03740).
L-Aspartate <=> Oxaloacetate. L-Aspartate + 2-Oxoglutarate <=> Oxaloacetate + L-Glutamate (R00355, EC 2.6.1.1). Catalysed by aspartate aminotransferase: OG774_24480.
L-Aspartate => Oxaloacetate. L-Aspartate + H2O + Oxygen <=> Oxaloacetate + Ammonia + Hydrogen peroxide (R00357, EC 1.4.3.16). Catalysed by L-aspartate oxidase: OG774_03435.
L-Asparagine => L-Aspartate. L-Asparagine + H2O <=> L-Aspartate + Ammonia (R00485, EC 3.5.1.1). Catalysed by L-asparaginase: OG774_06040.
L-Aspartate <=> L-Asparagine. ATP + L-Aspartate + L-Glutamine + H2O <=> AMP + Diphosphate + L-Asparagine + L-Glutamate (R00578, EC 6.3.5.4). Catalysed by asparagine synthase (glutamine-hydrolysing): asnB (OG774_28950), OG774_00110, asnB (OG774_02965), asnB (OG774_20965).
L-Aspartate => N6-(1,2-Dicarboxyethyl)-AMP. GTP + IMP + L-Aspartate <=> GDP + Orthophosphate + N6-(1,2-Dicarboxyethyl)-AMP (R01135, EC 6.3.4.4). Catalysed by adenylosuccinate synthase: OG774_22120.
N6-(1,2-Dicarboxyethyl)-AMP => Fumarate. N6-(1,2-Dicarboxyethyl)-AMP <=> Fumarate + AMP (R01083, EC 4.3.2.2). Catalysed by adenylosuccinate lyase: purB (OG774_22190).
L-Aspartate => N-Carbamoyl-L-aspartate. Carbamoyl phosphate + L-Aspartate <=> Orthophosphate + N-Carbamoyl-L-aspartate (R01397, EC 2.1.3.2). Catalysed by aspartate carbamoyltransferase catalytic subunit: OG774_05930.
L-Aspartate => N-(L-Arginino)succinate. ATP + L-Citrulline + L-Aspartate <=> AMP + Diphosphate + N-(L-Arginino)succinate (R01954, EC 6.3.4.5). Catalysed by argininosuccinate synthase: OG774_03630.
N-(L-Arginino)succinate => Fumarate. N-(L-Arginino)succinate <=> Fumarate + L-Arginine (R01086, EC 4.3.2.1). Catalysed by argininosuccinate lyase: argH (OG774_03635).

Compounds on the reference map, across all species
Ammonia; Pyruvate; L-Glutamate; 2-Oxoglutarate; Oxaloacetate; L-Alanine; Succinate; L-Aspartate; L-Glutamine; Fumarate; L-Asparagine; Citrate; Carbamoyl phosphate; Succinate semialdehyde; 4-Aminobutanoate; D-Glucosamine 6-phosphate; D-Aspartate; N-Carbamoyl-L-aspartate; 2-Oxoglutaramate; N-Acetyl-L-aspartate; 2-Oxosuccinamate; 5-Phosphoribosylamine; N-(L-Arginino)succinate; N6-(1,2-Dicarboxyethyl)-AMP; (S)-1-Pyrroline-5-carboxylate; N-Acetylaspartylglutamate; beta-Citryl-L-glutamate; N-Acetylaspartylglutamylglutamate

This pathway is Alanine, aspartate and glutamate metabolism - Actinomycetospora sp. NBC_00405.
KEGG pathway acty00250
Class: Metabolism > Amino acid metabolism

Related pathways
Glycolysis / Gluconeogenesis; Citrate cycle (TCA cycle); Arginine biosynthesis; Purine metabolism; Pyrimidine metabolism; Glycine, serine and threonine metabolism; Monobactam biosynthesis; Lysine biosynthesis; Arginine and proline metabolism; Histidine metabolism; beta-Alanine metabolism; Cyanoamino acid metabolism; D-Amino acid metabolism; Glutathione metabolism; Amino sugar and nucleotide sugar metabolism; Pyruvate metabolism; Glyoxylate and dicarboxylate metabolism; Butanoate metabolism; C5-Branched dibasic acid metabolism; Nicotinate and nicotinamide metabolism; Pantothenate and CoA biosynthesis; Porphyrin metabolism; Nitrogen metabolism
